# Vesicle trafficking > Golgi-ER retrograde trafficking > vesicle tethering > COG tethering complex > component COG7

Organism: Durio zibethinus
Source: MapMan bin assignment (PLAZA 5.0)

Genes assigned to this bin (1):
- Duzib205G1908

Identifier: 22.2.3.1.7
Parent bin: Vesicle trafficking > Golgi-ER retrograde trafficking > vesicle tethering > COG tethering complex
